Polypeptide chain elongation in Sphingomonas aerophila

Class: Protein biosynthesis. Proteins placed by automatic annotation (unreviewed entries).

Other members. Genes: efp (FHS94_000807, A0A7W9BBK2)
